Protein biosynthesis > organelle machinery > plastidial ribosome > large ribosomal subunit proteome > component psRPL18
Setaria italica, MapMan bin assignment (PLAZA 5.0)

Identifier: 17.7.2.1.16
Parent bin: Protein biosynthesis > organelle machinery > plastidial ribosome > large ribosomal subunit proteome

Genes assigned to this bin (1):
- Seita.9G022000
